Tetrahydrofolylpolyglutamate biosynthesis in Hapsidospora chrysogenum ATCC 11550

Class: Cofactor biosynthesis. Proteins placed by automatic annotation (unreviewed entries).

Member: tetrahydrofolate synthase (EC 6.3.2.17). Genes: ACRE_053780 (A0A086T3A6), ACRE_053790 (A0A086T3C6)
  (6S)-5,6,7,8-tetrahydrofolyl-(gamma-L-Glu)(n) + L-glutamate + ATP = (6S)-5,6,7,8-tetrahydrofolyl-(gamma-L-Glu)(n+1) + ADP + phosphate + H(+) [RHEA:10580]
Other members. Genes: ACRE_041200 (A0A086T6R6)
